# synaptic vesicle exocytosis - neurotransmitter release pathway

Organism: Chlorocebus sabaeus
Source: Rat Genome Database Pathway Ontology annotations
Evidence codes: ISO sequence orthology

Release of neurotransmitters is mediated through the exocytosis of neurotransmitter-filled synaptic vesicles. Synaptic vesicle trafficking cycle is composed of a number of steps that culminate in calcium-triggered fusion and release.

Genes annotated directly (1):
- STXBP1 (syntaxin binding protein 1): ISO PMID:8247129

Identifier: PW:0000405
Parent terms: is a synaptic vesicle cycle pathway
